# Caprolactam degradation - Nannocystis punicea
KEGG pathway nann00930
Organism: Nannocystis punicea (Prokaryotes > Bacteria > Myxococcota > Nannocystis)
The steps and any description are KEGG's general ones. This genome's genes are matched to them by orthology.
Class: Metabolism > Xenobiotics biodegradation and metabolism

Reactions:
  epsilon-Caprolactone => 6-Hydroxyhexanoic acid. epsilon-Caprolactone + H2O <=> 6-Hydroxyhexanoic acid (R03751, EC 3.1.1.17, 3.1.1.83). Catalysed by gluconolactonase: O0S08_09950; epsilon-lactone hydrolase: O0S08_42605.
  5-Carboxy-2-pentenoyl-CoA => (3S)-3-Hydroxyadipyl-CoA. 5-Carboxy-2-pentenoyl-CoA + H2O <=> (3S)-3-Hydroxyadipyl-CoA (R06942, EC 4.2.1.17). Catalysed by 3-hydroxyacyl-CoA dehydrogenase / enoyl-CoA hydratase / 3-hydroxybutyryl-CoA epimerase: O0S08_03770, O0S08_19475.
  (3S)-3-Hydroxyadipyl-CoA => 3-Oxoadipyl-CoA. (3S)-3-Hydroxyadipyl-CoA + NAD+ <=> 3-Oxoadipyl-CoA + NADH + H+ (R06941, EC 1.1.1.35). Catalysed by 3-hydroxyacyl-CoA dehydrogenase / enoyl-CoA hydratase / 3-hydroxybutyryl-CoA epimerase: O0S08_03770, O0S08_19475.
  Cyclohexyl isocyanide => N-Cyclohexylformamide. N-Cyclohexylformamide <=> Cyclohexyl isocyanide + H2O (R05771, EC 4.2.1.103). Catalysed by cyclohexyl-isocyanide hydratase: O0S08_33200.

Compounds on the reference map, across all species:
Cyclohexanone; Cyclohexylamine; Cyclohexanol; 2-Hydroxycyclohexan-1-one; N-(6-Aminohexanoyl)-6-aminohexanoate; epsilon-Caprolactone; 3-Oxoadipyl-CoA; 6-Aminohexanoate; Cyclohexylsulfamate; 6-Hydroxyhexan-6-olide; trans-1,2-Cyclohexanediol; 1,8-Diazacyclotetradecane-2,9-dione; Adipate semialdehyde; 6-Hydroxyhexanoic acid; Adipate; Cyclohexane-1,2-dione; epsilon-Caprolactam; Cyclohexane; N-Cyclohexylformamide; Cyclohexyl isocyanide; cis-1,2-Cyclohexanediol; Adipyl-CoA; 5-Carboxy-2-pentenoyl-CoA; (3S)-3-Hydroxyadipyl-CoA; [N-(6-Aminohexanoyl)]n; 6-Aminohexanoate cyclic oligomer

Related pathways:
  Benzoate degradation
